EMBL GEMs Maribacter thermophilus HT7 2: Oxidative Phosphorylation
Organism: Maribacter thermophilus HT7 2
10 reactions and 15 genes.
The model file names no subsystems; reactions are grouped by the subsystem or pathway that their identifiers have in BiGG, VMH, KEGG or MetaCyc, so a group may be only a fragment of its pathway.

reaction | equation | compartment | EC | gene rule | PMID
CYO1bpp_syn: Cytochrome c oxidase, synechocystis (2 protons) | 4 H+ [cytosol] + 0.5 O2 [periplasm] + 2 Ferrocytochrome c6 [periplasm] -> 2 H+ [periplasm] + H2O [periplasm] + 2 Ferricytochrome c6 [periplasm] | several | - | WP_047246363.1 and WP_047246374.1 and WP_047246375.1 | -
GLCDpp: Glucose dehydrogenase (ubiquinone-8 as acceptor) (periplasm) | Ubiquinone-8 [cytosol] + D-Glucose [periplasm] + H2O [periplasm] -> Ubiquinol-8 [cytosol] + D-Gluconate [periplasm] + H+ [periplasm] | several | - | WP_047245823.1 | -
L_LACD2: L-Lactate dehydrogenase (ubiquinone) | L-Lactate + Ubiquinone-8 -> Pyruvate + Ubiquinol-8 | cytosol | 1.1.2.3 | WP_047246337.1 | -
L_LACD3: L-Lactate dehydrogenase (menaquinone) | L-Lactate + Menaquinone 8 -> Menaquinol 8 + Pyruvate | cytosol | 1.1.2.3 | WP_047246337.1 | -
NADH10: NADH dehydrogenase (menaquinone-8 & 0 protons) | H+ + Menaquinone 8 + NADH -> Menaquinol 8 + NAD+ | cytosol | - | WP_047244788.1 | -
NADH5: NADH dehydrogenase (ubiquinone-8 ) | H+ + NADH + Ubiquinone-8 -> NAD+ + Ubiquinol-8 | cytosol | - | WP_047244788.1 | -
NADH9: NADH dehydrogenase (demethylmenaquinone-8 & 0 protons) | 2-Demethylmenaquinone 8 + H+ + NADH -> 2-Demethylmenaquinol 8 + NAD+ | cytosol | - | WP_047244788.1 | -
NADPHQR2: NADPH Quinone Reductase (Ubiquinone-8) | H+ + NADPH + Ubiquinone-8 -> NADP+ + Ubiquinol-8 | cytosol | - | WP_047247477.1 | -
QRr | H+ + NADPH + Ubiquinone -> NADP+ + Ubiquinol | cytosol | - | WP_047247477.1 | -
TRDR: Thioredoxin reductase (NADPH) | H+ + NADPH + Oxidized thioredoxin -> NADP+ + Reduced thioredoxin | cytosol | 1.8.1.9 | WP_047244989.1 or WP_047246677.1 or WP_047247222.1 or WP_047247423.1 or WP_047248070.1 or WP_052958698.1 or WP_084696405.1 or (WP_047244989.1 and WP_047246489.1) or (WP_047244989.1 and WP_052958698.1) | -

Genes: WP_047246363.1, WP_047246374.1, WP_047246375.1, WP_047245823.1, WP_047246337.1, WP_047244788.1, WP_047247477.1, WP_047244989.1, WP_047246677.1, WP_047247222.1, WP_047247423.1, WP_047248070.1, WP_052958698.1, WP_084696405.1, WP_047246489.1